UDP-N-acetyl-alpha-D-glucosamine biosynthesis in Sphingomonas kyeonggiensis

Class: Nucleotide-sugar biosynthesis. Proteins placed by automatic annotation (unreviewed entries).

Sub-pathway: UDP-N-acetyl-alpha-D-glucosamine from N-acetyl-alpha-D-glucosamine 1-phosphate
Step 1 of 1: UDP-N-acetylglucosamine diphosphorylase (EC 2.7.7.23); glucosamine-1-phosphate N-acetyltransferase (EC 2.3.1.157). Genes: glmU (GGR46_000415, A0A7W6JNZ2), glmU (HNP52_003838, A0A7W7K529)
  N-acetyl-alpha-D-glucosamine 1-phosphate + UTP + H(+) = UDP-N-acetyl-alpha-D-glucosamine + diphosphate [RHEA:13509]
  alpha-D-glucosamine 1-phosphate + acetyl-CoA = N-acetyl-alpha-D-glucosamine 1-phosphate + CoA + H(+) [RHEA:13725]
